Solute transport > carrier-mediated transport > CPA superfamily > CPA-1 family
Eragrostis curvula, MapMan bin assignment (PLAZA 5.0)

Identifier: 24.2.8.1
Parent bin: Solute transport > carrier-mediated transport > CPA superfamily
Child terms with annotated genes: Solute transport > carrier-mediated transport > CPA superfamily > CPA-1 family > proton:cation antiporter (NHX) (10); Solute transport > carrier-mediated transport > CPA superfamily > CPA-1 family > proton:lithium/sodium cation antiporter (SOS1) (1)

Solute transport > carrier-mediated transport > CPA superfamily > CPA-1 family > proton:cation antiporter (NHX) (10):
EJB05_44747, EJB05_26229, EJB05_43489, EJB05_45020, EJB05_43499, EJB05_10667, EJB05_33897, EJB05_56709, EJB05_44734, EJB05_01628

Solute transport > carrier-mediated transport > CPA superfamily > CPA-1 family > proton:lithium/sodium cation antiporter (SOS1) (1):
EJB05_00026
